L-tryptophan biosynthesis in Roseibium alexandrii DFL-11

Class: Amino-acid biosynthesis. Proteins placed by automatic annotation (unreviewed entries).

Sub-pathway: L-tryptophan from chorismate
Step 1 of 5: anthranilate synthase (EC 4.1.3.27). Genes: SADFL11_585 (A0A5E8GTU2)
  chorismate + L-glutamine = anthranilate + pyruvate + L-glutamate + H(+) [RHEA:21732]
Step 2 of 5: anthranilate phosphoribosyltransferase (EC 2.4.2.18). Genes: trpD (SADFL11_1932, A0A5E8GXG4)
  N-(5-phospho-beta-D-ribosyl)anthranilate + diphosphate = 5-phospho-alpha-D-ribose 1-diphosphate + anthranilate [RHEA:11768]
Step 3 of 5: phosphoribosylanthranilate isomerase (EC 5.3.1.24). Genes: trpF (SADFL11_4654, A0A5E8H4E6)
  N-(5-phospho-beta-D-ribosyl)anthranilate = 1-(2-carboxyphenylamino)-1-deoxy-D-ribulose 5-phosphate [RHEA:21540]
Step 4 of 5: indole-3-glycerol-phosphate synthase (EC 4.1.1.48). Genes: trpC (SADFL11_3557, A0A5E8H4K3)
  1-(2-carboxyphenylamino)-1-deoxy-D-ribulose 5-phosphate + H(+) = (1S,2R)-1-C-(indol-3-yl)glycerol 3-phosphate + CO2 + H2O [RHEA:23476]
Step 5 of 5: tryptophan synthase (EC 4.2.1.20). Genes: trpB (SADFL11_335, A0A5E8GU84), trpA (SADFL11_3076, A0A5E8H393)
  (1S,2R)-1-C-(indol-3-yl)glycerol 3-phosphate + L-serine = D-glyceraldehyde 3-phosphate + L-tryptophan + H2O [RHEA:10532]
